MapMan bin: External stimuli response > pathogen > effector-triggered immunity (ETI) network > EDS1-PAD4/SAG101 signalling heterodimers > component PAD4
Species: Sorghum bicolor
Database: MapMan bin assignment (PLAZA 5.0)
Identifier: 26.9.2.4.2
Parent bin: External stimuli response > pathogen > effector-triggered immunity (ETI) network > EDS1-PAD4/SAG101 signalling heterodimers

Genes assigned to this bin (1):
- LOC8074330 (lipase-like PAD4)
